One subsystem of EMBL GEMs Acidovorax temperans KY4, a genome-scale metabolic model of Acidovorax temperans KY4: 121 reactions and 44 genes.
The model file names no subsystems; reactions are grouped by the subsystem or pathway that their identifiers have in BiGG, VMH, KEGG or MetaCyc, so a group may be only a fragment of its pathway.

- Acetoacetyl-ACP + H+ + NADPH <-> (3R)-3-Hydroxyacyl-[acyl-carrier protein] + NADP+ in the cytosol. 3-oxoacyl-[acyl-carrier-protein] reductase (n-C4:0) (EC 1.1.1.100), encoded by WP_044394578.1 or WP_044396476.1 or WP_044397234.1 or WP_044397885.1.
- (3R)-3-Hydroxyacyl-[acyl-carrier protein] -> But-2-enoyl-[acyl-carrier protein] + H2O in the cytosol. 3-hydroxyacyl-[acyl-carrier-protein] dehydratase (n-C4:0) (EC 4.2.1.58), encoded by WP_044395689.1 or fabZ.
- But-2-enoyl-[acyl-carrier protein] + H+ + NADH -> Butyryl-ACP (n-C4:0ACP) + NAD+ in the cytosol. Enoyl-[acyl-carrier-protein] reductase (NADH) (n-C4:0) (EC 2.3.1.-), encoded by WP_044400807.1.
- Butyryl-ACP (n-C4:0ACP) + H+ + Malonyl-[acyl-carrier protein] -> 3-Oxohexanoyl-[acyl-carrier protein] + Acyl carrier protein + CO2 in the cytosol. 3-oxoacyl-[acyl-carrier-protein] synthase (n-C6:0) (EC 2.3.1.86), encoded by WP_044395690.1 or WP_044397883.1 or WP_044397887.1.
- 3-Oxohexanoyl-[acyl-carrier protein] + H+ + NADPH <-> (R)-3-Hydroxyhexanoyl-[acyl-carrier protein] + NADP+ in the cytosol. 3-oxoacyl-[acyl-carrier-protein] reductase (n-C6:0) (EC 2.3.1.86), encoded by WP_044394578.1 or WP_044396476.1 or WP_044397234.1 or WP_044397885.1.
- (R)-3-Hydroxyhexanoyl-[acyl-carrier protein] -> H2O + Trans-Hex-2-enoyl-[acyl-carrier protein] in the cytosol. 3-hydroxyacyl-[acyl-carrier-protein] dehydratase (n-C6:0) (EC 4.2.1.59), encoded by WP_044395689.1 or fabZ.
- H+ + NADH + Trans-Hex-2-enoyl-[acyl-carrier protein] -> Hexanoyl-ACP (n-C6:0ACP) + NAD+ in the cytosol. Enoyl-[acyl-carrier-protein] reductase (NADH) (n-C6:0) (EC 2.3.1.-), encoded by WP_044400807.1.
- H+ + Hexanoyl-ACP (n-C6:0ACP) + Malonyl-[acyl-carrier protein] -> 3-Oxooctanoyl-[acyl-carrier protein] + Acyl carrier protein + CO2 in the cytosol. 3-oxoacyl-[acyl-carrier-protein] synthase (n-C8:0) (EC 2.3.1.86), encoded by WP_044395690.1 or WP_044397883.1 or WP_044397887.1.
- 3-Oxooctanoyl-[acyl-carrier protein] + H+ + NADPH <-> (R)-3-Hydroxyoctanoyl-[acyl-carrier protein] + NADP+ in the cytosol. 3-oxoacyl-[acyl-carrier-protein] reductase (n-C8:0) (EC 2.3.1.86), encoded by WP_044394578.1 or WP_044396476.1 or WP_044397234.1 or WP_044397885.1.
- (R)-3-Hydroxyoctanoyl-[acyl-carrier protein] -> H2O + Trans-Oct-2-enoyl-[acyl-carrier protein] in the cytosol. 3-hydroxyacyl-[acyl-carrier-protein] dehydratase (n-C8:0) (EC 4.2.1.59), encoded by WP_044395689.1 or fabZ.
- H+ + NADH + Trans-Oct-2-enoyl-[acyl-carrier protein] -> NAD+ + Octanoyl-ACP (n-C8:0ACP) in the cytosol. Enoyl-[acyl-carrier-protein] reductase (NADH) (n-C8:0) (EC 2.3.1.-), encoded by WP_044400807.1.
- H+ + Malonyl-[acyl-carrier protein] + Octanoyl-ACP (n-C8:0ACP) -> 3-Oxodecanoyl-[acyl-carrier protein] + Acyl carrier protein + CO2 in the cytosol. 3-oxoacyl-[acyl-carrier-protein] synthase (n-C10:0) (EC 2.3.1.86), encoded by WP_044395690.1 or WP_044397883.1 or WP_044397887.1.
- 3-Oxodecanoyl-[acyl-carrier protein] + H+ + NADPH <-> (R)-3-Hydroxydecanoyl-[acyl-carrier protein] + NADP+ in the cytosol. 3-oxoacyl-[acyl-carrier-protein] reductase (n-C10:0) (EC 2.3.1.86), encoded by WP_044394578.1 or WP_044396476.1 or WP_044397234.1 or WP_044397885.1.
- (R)-3-Hydroxydecanoyl-[acyl-carrier protein] -> H2O + Trans-Dec-2-enoyl-[acyl-carrier protein] in the cytosol. 3-hydroxyacyl-[acyl-carrier-protein] dehydratase (n-C10:0) (EC 4.2.1.59), encoded by WP_044395689.1 or fabZ.
- H+ + NADH + Trans-Dec-2-enoyl-[acyl-carrier protein] -> Decanoyl-ACP (n-C10:0ACP) + NAD+ in the cytosol. Enoyl-[acyl-carrier-protein] reductase (NADH) (n-C10:0) (EC 2.3.1.-), encoded by WP_044400807.1.
- Decanoyl-ACP (n-C10:0ACP) + H+ + Malonyl-[acyl-carrier protein] -> 3-Oxododecanoyl-[acyl-carrier protein] + Acyl carrier protein + CO2 in the cytosol. 3-oxoacyl-[acyl-carrier-protein] synthase (n-C12:0) (EC 2.3.1.86), encoded by WP_044395690.1 or WP_044397883.1 or WP_044397887.1.
- 3-Oxododecanoyl-[acyl-carrier protein] + H+ + NADPH <-> (R)-3-Hydroxydodecanoyl-[acyl-carrier protein] + NADP+ in the cytosol. 3-oxoacyl-[acyl-carrier-protein] reductase (n-C12:0) (EC 2.3.1.86), encoded by WP_044394578.1 or WP_044396476.1 or WP_044397234.1 or WP_044397885.1.
- (R)-3-Hydroxydodecanoyl-[acyl-carrier protein] -> H2O + Trans-Dodec-2-enoyl-[acyl-carrier protein] in the cytosol. 3-hydroxyacyl-[acyl-carrier-protein] dehydratase (n-C12:0) (EC 4.2.1.59), encoded by WP_044395689.1 or fabZ.
- H+ + NADH + Trans-Dodec-2-enoyl-[acyl-carrier protein] -> Dodecanoyl-ACP (n-C12:0ACP) + NAD+ in the cytosol. Enoyl-[acyl-carrier-protein] reductase (NADH) (n-C12:0) (EC 2.3.1.-), encoded by WP_044400807.1.
- Dodecanoyl-ACP (n-C12:0ACP) + H+ + Malonyl-[acyl-carrier protein] -> 3-Oxotetradecanoyl-[acyl-carrier protein] + Acyl carrier protein + CO2 in the cytosol. 3-oxoacyl-[acyl-carrier-protein] synthase (n-C14:0) (EC 2.3.1.86), encoded by WP_044395690.1 or WP_044397883.1 or WP_044397887.1.
- 3-Oxotetradecanoyl-[acyl-carrier protein] + H+ + NADPH <-> (R)-3-Hydroxytetradecanoyl-[acyl-carrier protein] + NADP+ in the cytosol. 3-oxoacyl-[acyl-carrier-protein] reductase (n-C14:0) (EC 2.3.1.86), encoded by WP_044394578.1 or WP_044396476.1 or WP_044397234.1 or WP_044397885.1.
- (R)-3-Hydroxytetradecanoyl-[acyl-carrier protein] -> H2O + Trans-Tetradec-2-enoyl-[acyl-carrier protein] in the cytosol. 3-hydroxyacyl-[acyl-carrier-protein] dehydratase (n-C14:0) (EC 4.2.1.59), encoded by WP_044395689.1 or fabZ.
- H+ + NADH + Trans-Tetradec-2-enoyl-[acyl-carrier protein] -> Myristoyl-ACP (n-C14:0ACP) + NAD+ in the cytosol. Enoyl-[acyl-carrier-protein] reductase (NADH) (n-C14:0) (EC 2.3.1.-), encoded by WP_044400807.1.
- H+ + Malonyl-[acyl-carrier protein] + Myristoyl-ACP (n-C14:0ACP) -> 3-Oxohexadecanoyl-[acyl-carrier protein] + Acyl carrier protein + CO2 in the cytosol. 3-oxoacyl-[acyl-carrier-protein] synthase (n-C16:0) (EC 2.3.1.86), encoded by WP_044395690.1 or WP_044397883.1 or WP_044397887.1.
- 3-Oxohexadecanoyl-[acyl-carrier protein] + H+ + NADPH <-> R-3-hydroxypalmitoyl-[acyl-carrier protein] + NADP+ in the cytosol. 3-oxoacyl-[acyl-carrier-protein] reductase (n-C16:0) (EC 2.3.1.86), encoded by WP_044394578.1 or WP_044396476.1 or WP_044397234.1 or WP_044397885.1.
- R-3-hydroxypalmitoyl-[acyl-carrier protein] -> H2O + Trans-Hexadec-2-enoyl-[acyl-carrier protein] in the cytosol. 3-hydroxyacyl-[acyl-carrier-protein] dehydratase (n-C16:0) (EC 4.2.1.59), encoded by WP_044395689.1 or fabZ.
- H+ + NADH + Trans-Hexadec-2-enoyl-[acyl-carrier protein] -> NAD+ + Palmitoyl-ACP (n-C16:0ACP) in the cytosol. Enoyl-[acyl-carrier-protein] reductase (NADH) (n-C16:0) (EC 1.3.1.9), encoded by WP_044400807.1.
- H+ + Malonyl-[acyl-carrier protein] + Palmitoyl-ACP (n-C16:0ACP) -> 3-Oxooctadecanoyl-[acyl-carrier protein] + Acyl carrier protein + CO2 in the cytosol. 3-oxoacyl-[acyl-carrier-protein] synthase (n-C18:0) (EC 2.3.1.41), encoded by WP_044395690.1 or WP_044397883.1 or WP_044397887.1.
- 3-Oxooctadecanoyl-[acyl-carrier protein] + H+ + NADPH <-> (R)-3-Hydroxyoctadecanoyl-[acyl-carrier protein] + NADP+ in the cytosol. 3-oxoacyl-[acyl-carrier-protein] reductase (n-C18:0) (EC 1.1.1.100), encoded by WP_044394578.1 or WP_044396476.1 or WP_044397234.1 or WP_044397885.1.
- (R)-3-Hydroxyoctadecanoyl-[acyl-carrier protein] -> H2O + Trans-octadec-2-enoyl-[acyl-carrier protein] in the cytosol. 3-hydroxyacyl-[acyl-carrier-protein] dehydratase (n-C18:0) (EC 4.2.1.61), encoded by WP_044395689.1 or fabZ.
- H+ + NADH + Trans-octadec-2-enoyl-[acyl-carrier protein] -> NAD+ + Octadecanoyl-ACP (n-C18:0ACP) in the cytosol. Enoyl-[acyl-carrier-protein] reductase (NADH) (n-C18:0) (EC 1.3.1.9), encoded by WP_044400807.1.
- H+ + NADPH + Trans-octadec-2-enoyl-[acyl-carrier protein] -> NADP+ + Octadecanoyl-ACP (n-C18:0ACP) in the cytosol. Enoyl-[acyl-carrier-protein] reductase (NADPH) (n-C18:0) (EC 1.3.1.10), encoded by WP_044400807.1.
- Acyl carrier protein + ATP + Tetradecanoate (n-C14:0) -> AMP + Myristoyl-ACP (n-C14:0ACP) + Diphosphate in the cytosol. Acyl-[acyl-carrier-protein] synthetase (n-C14:0) (EC 6.2.1.20), encoded by WP_044397818.1.
- Acyl carrier protein + ATP + Tetradecenoate (n-C14:1) -> AMP + Diphosphate + Cis-tetradec-7-enoyl-[acyl-carrier protein] (n-C14:1) in the cytosol. Acyl-[acyl-carrier-protein] synthetase  (n-C14:1) (EC 6.2.1.20), encoded by WP_044397818.1.
- H+ + Malonyl-[acyl-carrier protein] + Cis-tetradec-7-enoyl-[acyl-carrier protein] (n-C14:1) -> 3-oxo-cis-palm-9-eoyl-[acyl-carrier protein] + Acyl carrier protein + CO2 in the cytosol. 3-oxoacyl-[acyl-carrier-protein] synthase (n-C16:1) (EC 2.3.1.41), encoded by WP_044395690.1 or WP_044397883.1 or WP_044397887.1.
- 3-oxo-cis-palm-9-eoyl-[acyl-carrier protein] + H+ + NADPH -> (R)-3-hydroxy-cis-palm-9-eoyl-[acyl-carrier protein] + NADP+ in the cytosol. 3-oxoacyl-[acyl-carrier-protein] reductase (n-C16:1) (EC 1.1.1.100), encoded by WP_044394578.1 or WP_044396476.1 or WP_044397234.1 or WP_044397885.1.
- (R)-3-hydroxy-cis-palm-9-eoyl-[acyl-carrier protein] -> H2O + Trans-3-cis-9-palmitoleoyl-[acyl-carrier protein] in the cytosol. 3-hydroxyacyl-[acyl-carrier-protein] dehydratase (n-C16:1) (EC 4.2.1.61), encoded by WP_044395689.1 or fabZ.
- H+ + NADH + Trans-3-cis-9-palmitoleoyl-[acyl-carrier protein] -> Cis-hexadec-9-enoyl-[acyl-carrier protein] (n-C16:1) + NAD+ in the cytosol. Enoyl-[acyl-carrier-protein] reductase (NADH) (n-C16:1) (EC 1.3.1.9), encoded by WP_044400807.1.
- H+ + Cis-hexadec-9-enoyl-[acyl-carrier protein] (n-C16:1) + Malonyl-[acyl-carrier protein] -> 3-oxo-cis-vacc-11-enoyl-[acyl-carrier protein] + Acyl carrier protein + CO2 in the cytosol. 3-oxoacyl-[acyl-carrier-protein] synthase (n-C18:1) (EC 2.3.1.179), encoded by WP_044395690.1 or WP_044397883.1 or WP_044397887.1.
- 3-oxo-cis-vacc-11-enoyl-[acyl-carrier protein] + H+ + NADPH -> (R)-3-hydroxy-cis-vacc-11-enoyl-[acyl-carrier protein] + NADP+ in the cytosol. 3-oxoacyl-[acyl-carrier-protein] reductase (n-C18:1) (EC 1.1.1.100), encoded by WP_044394578.1 or WP_044396476.1 or WP_044397234.1 or WP_044397885.1.
- (R)-3-hydroxy-cis-vacc-11-enoyl-[acyl-carrier protein] -> H2O + Trans-3-cis-11-vacceoyl-[acyl-carrier protein] in the cytosol. 3-hydroxyacyl-[acyl-carrier-protein] dehydratase (n-C18:1) (EC 4.2.1.61), encoded by WP_044395689.1 or fabZ.
- H+ + NADH + Trans-3-cis-11-vacceoyl-[acyl-carrier protein] -> NAD+ + Cis-octadec-11-enoyl-[acyl-carrier protein] (n-C18:1) in the cytosol. Enoyl-[acyl-carrier-protein] reductase (NADH) (n-C18:1) (EC 1.3.1.9), encoded by WP_044400807.1.
- H+ + NADPH + Trans-3-cis-11-vacceoyl-[acyl-carrier protein] -> NADP+ + Cis-octadec-11-enoyl-[acyl-carrier protein] (n-C18:1) in the cytosol. Enoyl-[acyl-carrier-protein] reductase (NADPH) (n-C18:1) (EC 1.3.1.10), encoded by WP_044400807.1.
- Acyl carrier protein + ATP + Hexadecanoate (n-C16:0) -> AMP + Palmitoyl-ACP (n-C16:0ACP) + Diphosphate in the cytosol. Acyl-[acyl-carrier-protein] synthetase  (n-C16:0) (EC 6.2.1.20), encoded by WP_044397818.1.
- Acyl carrier protein + ATP + Hexadecenoate (n-C16:1) -> AMP + Cis-hexadec-9-enoyl-[acyl-carrier protein] (n-C16:1) + Diphosphate in the cytosol. Acyl-[acyl-carrier-protein] synthetase  (n-C16:1), encoded by WP_044397818.1.
- Acyl carrier protein + ATP + Octadecenoate (n-C18:1) -> AMP + Cis-octadec-11-enoyl-[acyl-carrier protein] (n-C18:1) + Diphosphate in the cytosol. Acyl-[acyl-carrier-protein] synthetase  (n-C18:1), encoded by WP_044397818.1.
- Acyl carrier protein + ATP + Octadecanoate (n-C18:0) -> AMP + Octadecanoyl-ACP (n-C18:0ACP) + Diphosphate in the cytosol. Acyl-[acyl-carrier-protein] synthetase  (n-C18:0) (EC 6.2.1.20), encoded by WP_044397818.1.
- Acyl carrier protein + ATP + Dodecanoate (n-C12:0) -> AMP + Dodecanoyl-ACP (n-C12:0ACP) + Diphosphate in the cytosol. Acyl-[acyl-carrier-protein] synthetase  (n-C12:0) (EC 6.2.1.), encoded by WP_044397818.1.
- Acyl carrier protein + ATP + Decanoate (n-C10:0) -> AMP + Decanoyl-ACP (n-C10:0ACP) + Diphosphate in the cytosol. Acyl-[acyl-carrier-protein] synthetase  (n-C10:0) (EC 6.2.1.20), encoded by WP_044397818.1.
- Acyl carrier protein + ATP + Octanoate (n-C8:0) -> AMP + Octanoyl-ACP (n-C8:0ACP) + Diphosphate in the cytosol. Acyl-[acyl-carrier-protein] synthetase  (n-C8:0) (EC 6.2.1.), encoded by WP_044397818.1.
- H2O + Octanoyl-ACP (n-C8:0ACP) -> Acyl carrier protein + H+ + Octanoate (n-C8:0) in the cytosol. Fatty-acyl-ACP hydrolase (EC 3.1.2.21), no gene assigned.
- H+ + NADPH + Trans-3-cis-9-palmitoleoyl-[acyl-carrier protein] -> Cis-hexadec-9-enoyl-[acyl-carrier protein] (n-C16:1) + NADP+ in the cytosol. Enoyl-[acyl-carrier-protein] reductase (NADPH) (n-C16:1) (EC 1.3.1.10), encoded by WP_044400807.1.
- H+ + NADPH + Trans-Hexadec-2-enoyl-[acyl-carrier protein] -> NADP+ + Palmitoyl-ACP (n-C16:0ACP) in the cytosol. Enoyl-[acyl-carrier-protein] reductase (NADPH) (n-C16:0) (EC 1.3.1.10), encoded by WP_044400807.1.
- H+ + NADPH + Trans-Tetradec-2-enoyl-[acyl-carrier protein] -> Myristoyl-ACP (n-C14:0ACP) + NADP+ in the cytosol. Enoyl-[acyl-carrier-protein] reductase (NADPH) (n-C14:0) (EC 2.3.1.86), encoded by WP_044400807.1.
- H+ + NADPH + Trans-Dodec-2-enoyl-[acyl-carrier protein] -> Dodecanoyl-ACP (n-C12:0ACP) + NADP+ in the cytosol. Enoyl-[acyl-carrier-protein] reductase (NADPH) (n-C12:0) (EC 2.3.1.86), encoded by WP_044400807.1.
- H+ + NADPH + Trans-Dec-2-enoyl-[acyl-carrier protein] -> Decanoyl-ACP (n-C10:0ACP) + NADP+ in the cytosol. Enoyl-[acyl-carrier-protein] reductase (NADPH) (n-C10:0) (EC 2.3.1.86), encoded by WP_044400807.1.
- Trans-Dec-2-enoyl-[acyl-carrier protein] <-> Cis-dec-3-enoyl-[acyl-carrier protein] (n-C10:1) in the cytosol. Trans-2-decenoyl-ACP isomerase, encoded by WP_044395689.1.
- Cis-dec-3-enoyl-[acyl-carrier protein] (n-C10:1) + H+ + Malonyl-[acyl-carrier protein] -> 3-oxo-cis-dodec-5-enoyl-[acyl-carrier protein] + Acyl carrier protein + CO2 in the cytosol. 3-oxoacyl-[acyl-carrier-protein] synthase (n-C12:1) (EC 2.3.1.41), encoded by WP_044395690.1 or WP_044397883.1 or WP_044397887.1.
- 3-oxo-cis-dodec-5-enoyl-[acyl-carrier protein] + H+ + NADPH -> (R)-3-hydroxy-cis-dodec-5-enoyl-[acyl-carrier protein] + NADP+ in the cytosol. 3-oxoacyl-[acyl-carrier-protein] reductase (n-C12:1) (EC 1.1.1.100), encoded by WP_044394578.1 or WP_044396476.1 or WP_044397234.1 or WP_044397885.1.
- (R)-3-hydroxy-cis-dodec-5-enoyl-[acyl-carrier protein] -> H2O + Trans-3-cis-5-dodecenoyl-[acyl-carrier protein] in the cytosol. 3-hydroxyacyl-[acyl-carrier-protein] dehydratase (n-C12:1) (EC 4.2.1.61), encoded by WP_044395689.1 or fabZ.
- H+ + NADH + Trans-3-cis-5-dodecenoyl-[acyl-carrier protein] -> Cis-dodec-5-enoyl-[acyl-carrier protein] (n-C12:1) + NAD+ in the cytosol. Enoyl-[acyl-carrier-protein] reductase (NADH) (n-C12:1) (EC 1.3.1.9), encoded by WP_044400807.1.
- Cis-dodec-5-enoyl-[acyl-carrier protein] (n-C12:1) + H+ + Malonyl-[acyl-carrier protein] -> 3-oxo-cis-myristol-7-eoyl-[acyl-carrier protein] + Acyl carrier protein + CO2 in the cytosol. 3-oxoacyl-[acyl-carrier-protein] synthase (n-C14:1) (EC 2.3.1.41), encoded by WP_044395690.1 or WP_044397883.1 or WP_044397887.1.
- 3-oxo-cis-myristol-7-eoyl-[acyl-carrier protein] + H+ + NADPH -> (R)-3-hydroxy-cis-myristol-7-eoyl-[acyl-carrier protein] + NADP+ in the cytosol. 3-oxoacyl-[acyl-carrier-protein] reductase (n-C14:1) (EC 1.1.1.100), encoded by WP_044394578.1 or WP_044396476.1 or WP_044397234.1 or WP_044397885.1.
- (R)-3-hydroxy-cis-myristol-7-eoyl-[acyl-carrier protein] -> H2O + Trans-3-cis-7-myristoleoyl-[acyl-carrier protein] in the cytosol. 3-hydroxyacyl-[acyl-carrier-protein] dehydratase (n-C14:1) (EC 4.2.1.61), encoded by WP_044395689.1 or fabZ.
- H+ + NADH + Trans-3-cis-7-myristoleoyl-[acyl-carrier protein] -> NAD+ + Cis-tetradec-7-enoyl-[acyl-carrier protein] (n-C14:1) in the cytosol. Enoyl-[acyl-carrier-protein] reductase (NADH) (n-C14:1) (EC 1.3.1.9), encoded by WP_044400807.1.
- H+ + NADPH + Trans-3-cis-7-myristoleoyl-[acyl-carrier protein] -> NADP+ + Cis-tetradec-7-enoyl-[acyl-carrier protein] (n-C14:1) in the cytosol. Enoyl-[acyl-carrier-protein] reductase (NADPH) (n-C14:1) (EC 1.3.1.10), encoded by WP_044400807.1.
- H+ + NADPH + Trans-3-cis-5-dodecenoyl-[acyl-carrier protein] -> Cis-dodec-5-enoyl-[acyl-carrier protein] (n-C12:1) + NADP+ in the cytosol. Enoyl-[acyl-carrier-protein] reductase (NADPH) (n-C12:1) (EC 1.3.1.10), encoded by WP_044400807.1.
- H+ + NADPH + Trans-Oct-2-enoyl-[acyl-carrier protein] -> NADP+ + Octanoyl-ACP (n-C8:0ACP) in the cytosol. Enoyl-[acyl-carrier-protein] reductase (NADPH) (n-C8:0) (EC 2.3.1.86), encoded by WP_044400807.1.
- H+ + NADPH + Trans-Hex-2-enoyl-[acyl-carrier protein] -> Hexanoyl-ACP (n-C6:0ACP) + NADP+ in the cytosol. Enoyl-[acyl-carrier-protein] reductase (NADPH) (n-C6:0) (EC 2.3.1.86), encoded by WP_044400807.1.
- But-2-enoyl-[acyl-carrier protein] + H+ + NADPH -> Butyryl-ACP (n-C4:0ACP) + NADP+ in the cytosol. Enoyl-[acyl-carrier-protein] reductase (NADPH) (n-C4:0) (EC 2.3.1.86), encoded by WP_044400807.1.
- 2 D-Alanine + ATP <-> ADP + D-Alanyl-D-alanine + H+ + Phosphate in the cytosol. D-alanine-D-alanine ligase (reversible) (EC 6.3.2.4), encoded by WP_044397682.1.
- D-Alanyl-D-alanine + ATP + UDP-N-acetylmuramoyl-L-alanyl-D-gamma-glutamyl-meso-2,6-diaminopimelate -> ADP + H+ + Phosphate + UDP-N-acetylmuramoyl-L-alanyl-D-glutamyl-meso-2,6-diaminopimeloyl-D-alanyl-D-alanine in the cytosol. UDP-N-acetylmuramoyl-L-alanyl-D-glutamyl-meso-2,6-diaminopimeloyl-D-alanyl-D-alanine synthetase (EC 6.3.2.10), encoded by WP_084601238.1.
- Undecaprenyl phosphate + UDP-N-acetylmuramoyl-L-alanyl-D-glutamyl-meso-2,6-diaminopimeloyl-D-alanyl-D-alanine -> Undecaprenyl-diphospho-N-acetylmuramoyl-L-alanyl-D-glutamyl-meso-2,6-diaminopimeloyl-D-alanyl-D-alanine + UMP in the cytosol. Phospho-N-acetylmuramoyl-pentapeptide-transferase (meso-2,6-diaminopimelate) (EC 2.7.8.13), encoded by WP_044397692.1.
- UDP-N-acetyl-D-glucosamine + Undecaprenyl-diphospho-N-acetylmuramoyl-L-alanyl-D-glutamyl-meso-2,6-diaminopimeloyl-D-alanyl-D-alanine -> H+ + Undecaprenyl-diphospho-N-acetylmuramoyl-(N-acetylglucosamine)-L-ala-D-glu-meso-2,6-diaminopimeloyl-D-ala-D-ala + UDP in the cytosol. UDP-N-acetylglucosamine-N-acetylmuramyl-(pentapeptide)pyrophosphoryl-undecaprenol N-acetylglucosamine transferase (EC 2.4.1.227), encoded by WP_044397686.1.
- ATP [cytosol] + CoA [cytosol] + Decanoate (n-C10:0) [periplasm] + H+ [periplasm] -> AMP [cytosol] + Decanoyl-CoA (n-C10:0CoA) [cytosol] + H+ [cytosol] + Diphosphate [cytosol]. Fatty-acid-CoA ligase (decanoate transport via vectoral Co-A coupling), encoded by WP_044398429.1 or WP_044398663.1 or WP_044399040.1.
- Decanoyl-CoA (n-C10:0CoA) + H2O -> CoA + Decanoate (n-C10:0) + H+ in the cytosol. Fatty-acid-CoA thioesterase (decanoate) (EC 3.1.2.2), no gene assigned.
- ATP [cytosol] + CoA [cytosol] + Dodecanoate (n-C12:0) [periplasm] + H+ [periplasm] -> AMP [cytosol] + Dodecanoyl-CoA (n-C12:0CoA) [cytosol] + H+ [cytosol] + Diphosphate [cytosol]. Fatty-acid-CoA ligase (dodecanoate transport via vectoral Co-A coupling), encoded by WP_044398429.1 or WP_044398663.1 or WP_044399040.1.
- ATP [cytosol] + CoA [cytosol] + H+ [periplasm] + Tetradecanoate (n-C14:0) [periplasm] -> AMP [cytosol] + H+ [cytosol] + Diphosphate [cytosol] + Tetradecanoyl-CoA (n-C14:0CoA) [cytosol]. Fatty-acid-CoA ligase (tetradecanoate transport via vectoral Co-A coupling), encoded by WP_044398429.1 or WP_044398663.1 or WP_044399040.1.
- H2O + Tetradecanoyl-CoA (n-C14:0CoA) -> CoA + H+ + Tetradecanoate (n-C14:0) in the cytosol. Fatty-acid-CoA thioesterase (tetradecanoate) (EC 3.1.2.2), encoded by WP_044401143.1.
- ATP [cytosol] + CoA [cytosol] + H+ [periplasm] + Tetradecenoate (n-C14:1) [periplasm] -> AMP [cytosol] + H+ [cytosol] + Diphosphate [cytosol] + Tetradecenoyl-CoA (n-C14:1CoA) [cytosol]. Fatty-acid-CoA ligase (tetradecenoate transport via vectoral Co-A coupling), encoded by WP_044398429.1 or WP_044398663.1 or WP_044399040.1.
- ATP [cytosol] + CoA [cytosol] + H+ [periplasm] + Hexadecanoate (n-C16:0) [periplasm] -> AMP [cytosol] + H+ [cytosol] + Palmitoyl-CoA (n-C16:0CoA) [cytosol] + Diphosphate [cytosol]. Fatty-acid-CoA ligase (hexadecanoate transport via vectoral Co-A coupling), encoded by WP_044398429.1 or WP_044398663.1 or WP_044399040.1.
- H2O + Palmitoyl-CoA (n-C16:0CoA) -> CoA + H+ + Hexadecanoate (n-C16:0) in the cytosol. Fatty-acid-CoA thioesterase (hexadecanoate) (EC 3.1.2.22), encoded by WP_044401143.1.
- ATP [cytosol] + CoA [cytosol] + H+ [periplasm] + Hexadecenoate (n-C16:1) [periplasm] -> AMP [cytosol] + H+ [cytosol] + Hexadecenoyl-CoA (n-C16:1CoA) [cytosol] + Diphosphate [cytosol]. Fatty-acid-CoA ligase (hexadecenoate transport via vectoral Co-A coupling), encoded by WP_044398429.1 or WP_044398663.1 or WP_044399040.1.
- H2O + Hexadecenoyl-CoA (n-C16:1CoA) -> CoA + H+ + Hexadecenoate (n-C16:1) in the cytosol. Fatty-acid-CoA thioesterase (hexadecenoate), encoded by WP_044401143.1.
- ATP [cytosol] + CoA [cytosol] + H+ [periplasm] + Octadecanoate (n-C18:0) [periplasm] -> AMP [cytosol] + H+ [cytosol] + Diphosphate [cytosol] + Stearoyl-CoA (n-C18:0CoA) [cytosol]. Fatty-acid-CoA ligase (octadecanoate transport via vectoral Co-A coupling), encoded by WP_044398429.1 or WP_044398663.1 or WP_044399040.1.
- ATP [cytosol] + CoA [cytosol] + H+ [periplasm] + Octadecenoate (n-C18:1) [periplasm] -> AMP [cytosol] + H+ [cytosol] + Octadecenoyl-CoA (n-C18:1CoA) [cytosol] + Diphosphate [cytosol]. Fatty-acid-CoA ligase (octadecenoate transport via vectoral Co-A coupling), encoded by WP_044398429.1 or WP_044398663.1 or WP_044399040.1.
- ATP [cytosol] + CoA [cytosol] + H+ [periplasm] + Hexanoate (n-C6:0) [periplasm] -> AMP [cytosol] + H+ [cytosol] + Hexanoyl-CoA (n-C6:0CoA) [cytosol] + Diphosphate [cytosol]. Fatty-acid-CoA ligase (hexanoate transport via vectoral Co-A coupling), encoded by WP_044398429.1 or WP_044398663.1 or WP_044399040.1.
- ATP [cytosol] + CoA [cytosol] + H+ [periplasm] + Octanoate (n-C8:0) [periplasm] -> AMP [cytosol] + H+ [cytosol] + Octanoyl-CoA (n-C8:0CoA) [cytosol] + Diphosphate [cytosol]. Fatty-acid-CoA ligase (octanoate transport via vectoral Co-A coupling), encoded by WP_044398429.1 or WP_044398663.1 or WP_044399040.1.
- Acetyl-CoA + D-Glucosamine 1-phosphate -> N-Acetyl-D-glucosamine 1-phosphate + CoA + H+ in the cytosol. Glucosamine-1-phosphate N-acetyltransferase (EC 2.3.1.157), encoded by WP_044396988.1 or WP_044399022.1 or WP_044400515.1.
- N-Acetyl-D-glucosamine 1-phosphate + H+ + UTP -> Diphosphate + UDP-N-acetyl-D-glucosamine in the cytosol. UDP-N-acetylglucosamine diphosphorylase (EC 2.7.7.23), encoded by WP_044396988.1 or WP_044399022.1 or WP_044400515.1.
- Phosphoenolpyruvate + UDP-N-acetyl-D-glucosamine -> Phosphate + UDP-N-acetyl-3-O-(1-carboxyvinyl)-D-glucosamine in the cytosol. UDP-N-acetylglucosamine 1-carboxyvinyltransferase (EC 2.5.1.7), encoded by WP_044397040.1.
- H+ + NADPH + UDP-N-acetyl-3-O-(1-carboxyvinyl)-D-glucosamine -> NADP+ + UDP-N-acetylmuramate in the cytosol. UDP-N-acetylenolpyruvoylglucosamine reductase (EC 1.3.1.98), encoded by WP_044395453.1.
- L-Alanine + ATP + UDP-N-acetylmuramate -> ADP + H+ + Phosphate + UDP-N-acetylmuramoyl-L-alanine in the cytosol. UDP-N-acetylmuramoyl-L-alanine synthetase (EC 6.3.2.8), encoded by WP_044397684.1.
- ATP + D-Glutamate + UDP-N-acetylmuramoyl-L-alanine -> ADP + H+ + Phosphate + UDP-N-acetylmuramoyl-L-alanyl-D-glutamate in the cytosol. UDP-N-acetylmuramoyl-L-alanyl-D-glutamate synthetase (EC 6.3.2.9), encoded by WP_084601244.1.
- Meso-2,6-Diaminoheptanedioate + ATP + UDP-N-acetylmuramoyl-L-alanyl-D-glutamate -> ADP + H+ + Phosphate + UDP-N-acetylmuramoyl-L-alanyl-D-gamma-glutamyl-meso-2,6-diaminopimelate in the cytosol. UDP-N-acetylmuramoyl-L-alanyl-D-glutamyl-meso-2,6-diaminopimelate synthetase (EC 6.3.2.13), encoded by WP_044397694.1.
- CTP + D-Glucose 1-phosphate + H+ <-> Diphosphate + CDP-glucose in the cytosol. Alpha-D-glucose cytidylyltransferase (EC 2.7.7.33), no gene assigned.
- CDP-glucose -> H2O + CDP-4-dehydro-6-deoxy-D-glucose in the cytosol. CDP glucose 4 6 dehydratase (EC 4.2.1.45), no gene assigned.
- H+ + NADH + CDP-4-dehydro-6-deoxy-D-glucose -> H2O + NAD+ + CDP-4-dehydro-3-6-dideoxy-D-glucose in the cytosol. CDP 4 dehydro 6 deoxyglucose reductase, no gene assigned.
- H+ + NADH + CDP-4-dehydro-3-6-dideoxy-D-glucose -> NAD+ + CDP-abequose in the cytosol. CDP abequose synthase, no gene assigned.
- CDP-abequose + Undecaprenyl diphosphate galactose-rhamnose-mannose -> CDP + H+ + Undecaprenyl diphosphate galactose-rhamnose-mannose-abequose in the cytosol. Abequosyl transferase, no gene assigned.
- Acetyl-CoA + Undecaprenyl diphosphate galactose-rhamnose-mannose-abequose -> CoA + Undecaprenyl diphosphate galactose-rhamnose-mannose-abequose-acetyl in the cytosol. O-antigen Acetyl-Transferase, no gene assigned.
- DTTP + D-Glucose 1-phosphate + H+ -> DTDPglucose + Diphosphate in the cytosol. Glucose-1-phosphate thymidylyltransferase (EC 2.7.7.24), encoded by WP_044395713.1 or WP_044395738.1.
- DTDPglucose -> DTDP-4-dehydro-6-deoxy-D-glucose + H2O in the cytosol. DTDPglucose 4,6-dehydratase (EC 4.2.1.46), encoded by WP_044395709.1 or WP_044401635.1 or WP_084601036.1.
- DTDP-4-dehydro-6-deoxy-D-glucose -> DTDP-4-dehydro-6-deoxy-L-mannose in the cytosol. DTDP-4-dehydrorhamnose 3,5-epimerase (EC 5.1.3.13), encoded by WP_044395715.1.
- DTDP-4-dehydro-6-deoxy-L-mannose + H+ + NADPH -> DTDP-L-rhamnose + NADP+ in the cytosol. DTDP-4-dehydrorhamnose reductase (EC 1.1.1.133), encoded by WP_044395711.1.
- DTDP-L-rhamnose + Undecaprenyl diphosphate galactose -> DTDP + H+ + Undecaprenyl diphosphate galactose-rhamnose in the cytosol. Rhamnosyl transferase, no gene assigned.
- GDP-D-mannose + Undecaprenyl diphosphate galactose-rhamnose -> GDP + H+ + Undecaprenyl diphosphate galactose-rhamnose-mannose in the cytosol. Mannosyl transferase, no gene assigned.
- D-Glucose 1-phosphate + H+ + UTP -> Diphosphate + UDPglucose in the cytosol. UTP-glucose-1-phosphate uridylyltransferase (irreversible) (EC 2.7.7.9), encoded by WP_044401815.1.
- H2O + 2 NAD+ + UDPglucose -> 3 H+ + 2 NADH + UDP-D-glucuronate in the cytosol. UDPglucose 6-dehydrogenase (EC 1.1.1.22), encoded by WP_044395799.1.
- D-Fructose 6-phosphate + L-Glutamine -> D-Glucosamine 6-phosphate + L-Glutamate in the cytosol. Glutamine-fructose-6-phosphate transaminase (EC 2.6.1.16), encoded by WP_044396991.1.
- D-Glucosamine 1-phosphate <-> D-Glucosamine 6-phosphate in the cytosol. Phosphoglucosamine mutase (EC 5.4.2.10), encoded by WP_044396848.1.
- D-Glutamate <-> L-Glutamate in the cytosol. Glutamate racemase (EC 5.1.1.3), encoded by WP_044402548.1.
- H2O + 1D-myo-Inositol 1-phosphate -> Myo-Inositol + Phosphate in the cytosol. Myo-inositol 1-phosphatase (EC 3.1.3.25), encoded by WP_044398320.1.
- H2O + 0.02 Phosphatidylglycerol (Ecoli) -> H+ + 0.36 Hexadecanoate (n-C16:0) + 0.07 Hexadecenoate (n-C16:1) + 0.5 Octadecenoate (n-C18:1) + 0.02 Tetradecanoate (n-C14:0) + 0.05 Tetradecenoate (n-C14:1) + 0.02 Acyl-glycerophosphoglycerol (E.coli) in the cytosol. Phospholipase A (phosphatidylglycerol), encoded by WP_044397794.1.
- H2O + 0.02 Acyl-glycerophosphoglycerol (E.coli) -> Glycerophosphoglycerol + H+ + 0.36 Hexadecanoate (n-C16:0) + 0.07 Hexadecenoate (n-C16:1) + 0.5 Octadecenoate (n-C18:1) + 0.02 Tetradecanoate (n-C14:0) + 0.05 Tetradecenoate (n-C14:1) in the cytosol. Lysophospholipase L (acyl-glycerophosphoglycerol), encoded by WP_044401513.1.
- H2O + 0.02 Phosphatidylethanolamine (ecoli) -> H+ + 0.36 Hexadecanoate (n-C16:0) + 0.07 Hexadecenoate (n-C16:1) + 0.5 Octadecenoate (n-C18:1) + 0.02 Tetradecanoate (n-C14:0) + 0.05 Tetradecenoate (n-C14:1) + 0.02 Acyl-glycerophosphoethanolamine (E.coli) in the cytosol. Phosphlipase A (phosphatidylethanolamine), encoded by WP_044397794.1.
- H2O + 0.02 Acyl-glycerophosphoethanolamine (E.coli) -> Sn-Glycero-3-phosphoethanolamine + H+ + 0.36 Hexadecanoate (n-C16:0) + 0.07 Hexadecenoate (n-C16:1) + 0.5 Octadecenoate (n-C18:1) + 0.02 Tetradecanoate (n-C14:0) + 0.05 Tetradecenoate (n-C14:1) in the cytosol. Lysophospholipase L (acyl-glycerophosphoethanolamine), encoded by WP_044401513.1.
- H2O + Undecaprenyl diphosphate -> H+ + Phosphate + Undecaprenyl phosphate in the cytosol. Undecaprenyl-diphosphatase, encoded by WP_044398375.1.
- 2 H+ + Undecaprenyl phosphate + UDPgalactose -> UMP + Undecaprenyl diphosphate galactose in the cytosol. Undecaprenol-phosphate galactosephosphotransferase, no gene assigned.
- ATP + 0.02 1,2-Diacylglycerol (E.coli) -> ADP + H+ + 0.02 Phosphatidate (E.coli) in the cytosol. Diacylglycerol kinase, encoded by WP_044396320.1.
- H2O + 0.02 Phosphatidate (E.coli) -> Phosphate + 0.02 1,2-Diacylglycerol (E.coli) in the cytosol. Phosphatidate phosphatase, no gene assigned.

Subsystem: Cell Envelope Biosynthesis